XMP biosynthesis via de novo pathway in Cutibacterium avidum ATCC 25577

Class: Purine metabolism. Proteins placed by automatic annotation (unreviewed entries).

Sub-pathway: XMP from IMP
Step 1 of 1: IMP dehydrogenase (EC 1.1.1.205). Genes: guaB2 (HMPREF9153_0376, G4CV19)
  IMP + NAD(+) + H2O = XMP + NADH + H(+) [RHEA:11708]
